# N-Glycan biosynthesis - Prunus avium (sweet cherry)
KEGG pathway pavi00510
Organism: Prunus avium (sweet cherry) (Eukaryotes > Plants > Eudicots > Rose family)
The steps and any description are KEGG's general ones. This genome's genes are matched to them by orthology.
Class: Metabolism > Glycan biosynthesis and metabolism

[N-glycan precursor biosynthesis (module M00055, complete in this genome)]
1. Dolichyl phosphate => N-Acetyl-D-glucosaminyldiphosphodolichol. UDP-N-acetyl-alpha-D-glucosamine + Dolichyl phosphate <=> UMP + N-Acetyl-D-glucosaminyldiphosphodolichol (R05969, EC 2.7.8.15). Catalysed by UDP-N-acetylglucosamine--dolichyl-phosphate N-acetylglucosaminephosphotransferase: 110745985, 110770243.
2. N-Acetyl-D-glucosaminyldiphosphodolichol => N,N'-Chitobiosyldiphosphodolichol. UDP-N-acetyl-D-glucosamine + N-Acetyl-D-glucosaminyldiphosphodolichol <=> UDP + N,N'-Chitobiosyldiphosphodolichol (R05970, EC 2.4.1.141). Catalysed by beta-1,4-N-acetylglucosaminyltransferase: 110759761; beta-1,4-N-acetylglucosaminyltransferase: 110766604.
3. N,N'-Chitobiosyldiphosphodolichol => (GlcNAc)2 (Man)1 (PP-Dol)1. GDP-D-mannose + N,N'-Chitobiosyldiphosphodolichol <=> GDP + G00003 (R05972, EC 2.4.1.142). Catalysed by beta-1,4-mannosyltransferase: 110772884.
4. (GlcNAc)2 (Man)1 (PP-Dol)1 => (GlcNAc)2 (Man)2 (PP-Dol)1. GDP-D-mannose + G00003 <=> GDP + G00004 (R05973, EC 2.4.1.132). Catalysed by alpha-1,3/alpha-1,6-mannosyltransferase: 110754544, 110771820.
5. (GlcNAc)2 (Man)2 (PP-Dol)1 => (GlcNAc)2 (Man)3 (PP-Dol)1. GDP-D-mannose + G00004 <=> GDP + G00005 (R06238, EC 2.4.1.257). Catalysed by alpha-1,3/alpha-1,6-mannosyltransferase: 110754544, 110771820.
6. (GlcNAc)2 (Man)3 (PP-Dol)1 => (GlcNAc)2 (Man)4 (PP-Dol)1. G00005 + GDP-D-mannose <=> G10526 + GDP (R06127, EC 2.4.1.131). Catalysed by alpha-1,2-mannosyltransferase: LEW3 (110749776).
7. (GlcNAc)2 (Man)4 (PP-Dol)1 => (GlcNAc)2 (Man)5 (PP-Dol)1. G10526 + GDP-D-mannose <=> G00006 + GDP (R06128, EC 2.4.1.131). Catalysed by alpha-1,2-mannosyltransferase: LEW3.
8. (GlcNAc)2 (Man)5 (PP-Dol)1 => (GlcNAc)2 (Man)6 (PP-Dol)1. Dolichyl phosphate D-mannose + G00006 <=> Dolichyl phosphate + G10595 (R06258, EC 2.4.1.258). Catalysed by alpha-1,3-mannosyltransferase: ALG3 (110761861).
9. (GlcNAc)2 (Man)6 (PP-Dol)1 => (GlcNAc)2 (Man)7 (PP-Dol)1. Dolichyl phosphate D-mannose + G10595 <=> Dolichyl phosphate + G10596 (R06259, EC 2.4.1.259). Catalysed by alpha-1,2-mannosyltransferase: EBS3 (110758193).
10. (GlcNAc)2 (Man)7 (PP-Dol)1 => (GlcNAc)2 (Man)8 (PP-Dol)1. Dolichyl phosphate D-mannose + G10596 <=> Dolichyl phosphate + G10597 (R06260, EC 2.4.1.260). Catalysed by alpha-1,6-mannosyltransferase: ALG12 (110745699).
11. (GlcNAc)2 (Man)8 (PP-Dol)1 => (GlcNAc)2 (Man)9 (PP-Dol)1. Dolichyl phosphate D-mannose + G10597 <=> Dolichyl phosphate + G00007 (R06261, EC 2.4.1.261). Catalysed by alpha-1,2-mannosyltransferase: EBS3.
12. From the substrate of step 1: Dolichyl phosphate => Dolichyl beta-D-glucosyl phosphate. UDP-glucose + Dolichyl phosphate <=> UDP + Dolichyl beta-D-glucosyl phosphate (R01005, EC 2.4.1.117). Catalysed by dolichyl-phosphate beta-glucosyltransferase: 110756749.
13. Dolichyl beta-D-glucosyl phosphate + (GlcNAc)2 (Man)9 (PP-Dol)1 => (Glc)1 (GlcNAc)2 (Man)9 (PP-Dol)1. Dolichyl D-glucosyl phosphate + G00007 <=> Dolichyl phosphate + G10598 (R06262, EC 2.4.1.267). Catalysed by alpha-1,3-glucosyltransferase: 110764879.
14. (Glc)1 (GlcNAc)2 (Man)9 (PP-Dol)1 => (Glc)2 (GlcNAc)2 (Man)9 (PP-Dol)1. Dolichyl D-glucosyl phosphate + G10598 <=> Dolichyl phosphate + G10599 (R06263, EC 2.4.1.265). Catalysed by alpha-1,3-glucosyltransferase: 110764171.
15. (Glc)2 (GlcNAc)2 (Man)9 (PP-Dol)1 => (Glc)3 (GlcNAc)2 (Man)9 (PP-Dol)1. Dolichyl D-glucosyl phosphate + G10599 <=> Dolichyl phosphate + G00008 (R06264, EC 2.4.1.256). Catalysed by alpha-1,2-glucosyltransferase: ALG10 (110761035).

[N-glycan precursor trimming (module M00073, complete in this genome)]
1. (Glc)3 (GlcNAc)2 (Man)9 (Asn)1 => (Glc)2 (GlcNAc)2 (Man)9 (Asn)1. H2O + G00009 <=> beta-D-Glucose + G00171 (R05979, EC 3.2.1.106). Catalysed by mannosyl-oligosaccharide glucosidase: 110769517, 110769798.
2. (Glc)2 (GlcNAc)2 (Man)9 (Asn)1 => (Glc)1 (GlcNAc)2 (Man)9 (Asn)1. H2O + G00171 <=> D-Glucose + G00010 (R05980, EC 3.2.1.207). Catalysed by mannosyl-oligosaccharide alpha-1,3-glucosidase: RSW3 (110769795).
3. (Glc)1 (GlcNAc)2 (Man)9 (Asn)1 => (GlcNAc)2 (Man)9 (Asn)1. H2O + G00010 <=> D-Glucose + G00011 (R05981, EC 3.2.1.207). Catalysed by mannosyl-oligosaccharide alpha-1,3-glucosidase: RSW3.
4. (GlcNAc)2 (Man)9 (Asn)1 => (GlcNAc)2 (Man)8 (Asn)1. H2O + G00011 <=> D-Mannose + G10694 (R06722, EC 3.2.1.209). Catalysed by endoplasmic reticulum Man9GlcNAc2 1,2-alpha-mannosidase: MNS3 (110773985).
5. (GlcNAc)2 (Man)8 (Asn)1 => (GlcNAc)2 (Man)5 (Asn)1. G10694 + 3 H2O <=> G00012 + 3 D-Mannose (R12479, EC 3.2.1.113). Catalysed by mannosyl-oligosaccharide alpha-1,2-mannosidase: MNS1 (110752360), 110758442.

[Further reactions]
* (GlcNAc)3 (Man)5 (Asn)1 => (GlcNAc)3 (Man)3 (Asn)1. G00013 + 2 H2O <=> G00014 + 2 alpha-D-Mannose (R05984, EC 3.2.1.114). Catalysed by alpha-mannosidase II: GMII (110756683).
* (GlcNAc)3 (Man)3 (Asn)1 => (GlcNAc)4 (Man)3 (Asn)1. UDP-N-acetyl-D-glucosamine + G00014 <=> UDP + G00015 (R05985, EC 2.4.1.143). Catalysed by alpha-1,6-mannosyl-glycoprotein beta-1,2-N-acetylglucosaminyltransferase: 110749976.
* (GlcNAc)4 (Man)3 (Asn)1 => (GlcNAc)5 (Man)3 (Asn)1. UDP-N-acetyl-D-glucosamine + G00015 <=> UDP + G00019 (R05986, EC 2.4.1.144). Catalysed by beta-1,4-mannosyl-glycoprotein beta-1,4-N-acetylglucosaminyltransferase: 110752626, 110756781, 110773367.
* (Glc)3 (GlcNAc)2 (Man)9 (PP-Dol)1 + Protein asparagine => Dolichyl diphosphate + (Glc)3 (GlcNAc)2 (Man)9 (Asn)1. Protein asparagine + G00008 <=> Dolichyl diphosphate + G00009 (R05976, EC 2.4.99.18). Catalysed by dolichyl-diphosphooligosaccharide---protein glycosyltransferase subunit 4: 110756557, 110760983; dolichyl-diphosphooligosaccharide---protein glycosyltransferase: STT3B (110745564), STT3A (110751012); dolichyl-diphosphooligosaccharide---protein glycosyltransferase subunit 1 (ribophorin I): 110746084, 110766332, 110767639; dolichyl-diphosphooligosaccharide---protein glycosyltransferase subunit 2 (ribophorin II): HAP6 (110757472); dolichyl-diphosphooligosaccharide---protein glycosyltransferase subunit DAD1/OST2: 110767398, 110770649; dolichyl-diphosphooligosaccharide---protein glycosyltransferase subunit DDOST/WBP1: 110752972, 110769293; dolichyl-diphosphooligosaccharide---protein glycosyltransferase subunit MAGT1/TUSC3: 110763056, 110763929; oligosaccharyltransferase complex subunit OSTC: 110758388; transmembrane protein 258: 110750954; dolichyl-diphosphooligosaccharide--protein glycosyltransferase subunit KCP2: 110750609.
* Dolichol => Dolichyl phosphate. CTP + Dolichol <=> CDP + Dolichyl phosphate (R01018, EC 2.7.1.108). Catalysed by dolichol kinase: 110755445.
* GDP-mannose + Dolichyl phosphate => Dolichyl phosphate D-mannose. GDP-mannose + Dolichyl phosphate <=> GDP + Dolichyl phosphate D-mannose (R01009, EC 2.4.1.83). Catalysed by dolichol-phosphate mannosyltransferase: DPMS1 (110758964); dolichol phosphate-mannose biosynthesis regulatory protein: DPMS2 (110748243); dolichol-phosphate mannosyltransferase subunit 3: 110757009.
* (GlcNAc)2 (Man)5 (Asn)1 => (GlcNAc)3 (Man)5 (Asn)1. UDP-N-acetyl-D-glucosamine + G00012 <=> UDP + G00013 (R05983, EC 2.4.1.101). Catalysed by alpha-1,3-mannosyl-glycoprotein beta-1,2-N-acetylglucosaminyltransferase: CGL1 (110754708).
* Dolichyl diphosphate => Dolichyl phosphate. Dolichyl diphosphate + H2O <=> Dolichyl phosphate + Orthophosphate (R01004, EC 3.6.1.43). Catalysed by dolichyldiphosphatase: LPPGAMMA (110750710).
* Polyprenol => Dolichol. Dolichol + NADP+ <=> Polyprenol + NADPH + H+ (R12299, EC 1.3.1.94). Catalysed by 3-oxo-5-alpha-steroid 4-dehydrogenase 3 / polyprenol reductase: 110750327.
* ditrans,polycis-Polyprenal => Dolichal. Dolichal + NADP+ <=> ditrans,polycis-Polyprenal + NADPH + H+ (R13444, EC 1.3.1.94). Catalysed by 3-oxo-5-alpha-steroid 4-dehydrogenase 3 / polyprenol reductase: 110750327.

[Interactions and regulation (reference wiring, genes placed by orthology)]
* MNS3 is linked to MNS1/110758442 [MAN1A_C] (relation type not given).
* MNS1/110758442 [MAN1A_C] is linked to CGL1 (relation type not given).

[Modules complete in this genome]
* N-glycan precursor biosynthesis (M00055)
* N-glycosylation by oligosaccharyltransferase (M00072)
* N-glycan precursor trimming (M00073)
